Pyridoxal 5'-phosphate salvage in Thiosulfatimonas sediminis

Class: Cofactor metabolism. Proteins placed by automatic annotation (unreviewed entries).

Sub-pathway: pyridoxal 5'-phosphate from pyridoxine 5'-phosphate
Step 1 of 1: pyridoxal 5'-phosphate synthase (EC 1.4.3.5). Genes: pdxH (THMIRHAS_24140, A0A6F8PY42)
  pyridoxine 5'-phosphate + O2 = pyridoxal 5'-phosphate + H2O2 [RHEA:15149]
  pyridoxamine 5'-phosphate + O2 + H2O = pyridoxal 5'-phosphate + H2O2 + NH4(+) [RHEA:15817]
